Processing of Intronless Pre-mRNAs

Organism: Schizosaccharomyces pombe
Source: Reactome R-SPO-77595

Inferred computationally, by protein orthology, from the curated human pathway; names of forms and residue numbers follow that pathway's proteins.

PMID: 11909521

Part of: Processing of Capped Intronless Pre-mRNA

Steps:

Step 1: Recognition of AAUAAA sequence by CPSF
CPSF + capped intronless pre-mRNA:CBC complex => CPSF:capped intronless pre-mRNA:CBC complex
Compartment: nucleoplasm
Where:
  CPSF = complex of cft1, pfs2, cft2, Ghost homologue of FIP1L1, CPSF3 (ysh1), yth1, pta1
  capped intronless pre-mRNA:CBC complex = complex of NCBP2 (cbc2), cbc1, Capped intronless pre-mRNA
  CPSF:capped intronless pre-mRNA:CBC complex = complex of CPSF, capped intronless pre-mRNA:CBC complex
PMID: 2408761
Follows, from another pathway: Recognition and binding of the mRNA cap by the cap-binding complex (in mRNA Capping)

Genes (8): cbc1, cbc2, cft1, cft2, pfs2, pta1, ysh1, yth1